DNA damage response > homologous recombination repair (HR) > Smc5-Smc6 complex > NSE5-NSE6 subcomplex > component NSE5
Solanum tuberosum, MapMan bin assignment (PLAZA 5.0)

Identifier: 14.3.6.3.1
Parent bin: DNA damage response > homologous recombination repair (HR) > Smc5-Smc6 complex > NSE5-NSE6 subcomplex

Genes assigned to this bin (1):
- LOC102603060 (uncharacterized LOC102603060)
